Organism: Oryza sativa Indica Group

Inferred computationally, by protein orthology, from the curated rice pathway; names of forms and residue numbers follow that pathway's proteins.

Steps:

Step 1: a fatty acid+coenzyme A+ATP->a fatty acyl CoA+diphosphate+AMP
Inputs: a fatty acid + CoA-SH + ATP
Outputs: FACoA + PPi + AMP
Location: cytosol
Enzyme or catalyst: Long-chain-fatty-acid--CoA ligase., long-chain fatty acid-CoA ligase activity (EC 6.2.1.3)
Where:
  a fatty acid = fatty acid
  CoA-SH = coenzyme A(4-)
  FACoA = fatty acyl-CoA(4-)
  Long-chain-fatty-acid--CoA ligase. = any of BGIOSGA037059, BGIOSGA019609

Participating genes (2): BGIOSGA019609, BGIOSGA037059

These steps make up the pathway: Acyl-CoA synthetase pathway
Plant Reactome R-OSI-1119623

Part of: Fatty acid and lipid metabolism